MapMan bin: RNA processing > organelle machinery > RNA modification > C-to-U RNA editing > PPR-type RNA editing factor activities > RNA editing factor (DOT4)
Species: Glycine max
Database: MapMan bin assignment (MapMan store resource 533)
Identifier: 16.6.2.2.4.59
Parent bin: RNA processing > organelle machinery > RNA modification > C-to-U RNA editing > PPR-type RNA editing factor activities

Genes assigned to this bin (3):
- glyma.05g159700
- glyma.08g117400
- LOC102660822 (pentatricopeptide repeat-containing protein DOT4, chloroplastic)
